Dimethylallyl diphosphate biosynthesis in Nakamurella alba

Class: Isoprenoid biosynthesis. Proteins placed by automatic annotation (unreviewed entries).

Sub-pathway: dimethylallyl diphosphate from (2E)-4-hydroxy-3-methylbutenyl diphosphate
Step 1 of 1: 4-hydroxy-3-methylbut-2-enyl diphosphate reductase (EC 1.17.7.4). Genes: ispH (GIS00_02750, A0A7K1FIZ5)
  isopentenyl diphosphate + 2 oxidized [2Fe-2S]-[ferredoxin] + H2O = (2E)-4-hydroxy-3-methylbut-2-enyl diphosphate + 2 reduced [2Fe-2S]-[ferredoxin] + 2 H(+) [RHEA:24488]
  dimethylallyl diphosphate + 2 oxidized [2Fe-2S]-[ferredoxin] + H2O = (2E)-4-hydroxy-3-methylbut-2-enyl diphosphate + 2 reduced [2Fe-2S]-[ferredoxin] + 2 H(+) [RHEA:24825]
